L-homocysteine biosynthesis in Cryptosporangium aurantiacum

Class: Amino-acid biosynthesis. Proteins placed by automatic annotation (unreviewed entries).

Sub-pathway: L-homocysteine from S-adenosyl-L-homocysteine
Step 1 of 1: adenosylhomocysteinase (EC 3.13.2.1). Genes: ahcY (SAMN05443668_105390, A0A1M7QU57), SAMN05443668_105387 (A0A1M7QUB1)
  S-adenosyl-L-homocysteine + H2O = L-homocysteine + adenosine [RHEA:21708]
